Organism: Prunus mume
Source: PlantRegMap
Method: promoter motif matches that lie in conserved elements or pass the FunTFBS conservation filter

Targets with a functional binding site (FunTFBS) (4):
LOC103329968, LOC103334890, LOC103339190, LOC103339252

Targets with a motif in a conserved element (54):
LOC103329580 LOC103319423 LOC103318564 LOC103335839 LOC107881816 LOC103329305 LOC103344598 LOC103330181 LOC103319523 LOC103326449 LOC103328249 LOC103320026 LOC103339932 LOC103339928 LOC103330066 TRNAQ-CUG LOC103331701 LOC103330312 LOC103334790 LOC103328494 LOC107880103 LOC103334502 LOC103339616 LOC103323322 LOC103338748
LOC103322169 LOC103331598 LOC103334152 LOC103342153 LOC103332245 TRNAA-AGC LOC103334606 LOC103343562 LOC103340243 LOC103340532 LOC107880336 LOC103330296 LOC103332281 LOC103324053 LOC103332625 LOC103342012 LOC103336872 LOC103331438 LOC103339989 LOC103330221 LOC103332230 LOC103324719 LOC103340584 LOC103340572 KNAT6
LOC103330297 LOC103322486 LOC103322946 LOC103332544

Regulon: LOC103339433 targets
Product: squamosa promoter-binding-like protein 9
